Protoporphyrin-IX biosynthesis in Formicarius rufipectus

Class: Porphyrin-containing compound metabolism. Proteins placed by automatic annotation (unreviewed entries).

Sub-pathway: 5-aminolevulinate from glycine
Step 1 of 1: 5-aminolevulinate synthase (EC 2.3.1.37). Genes: Alas1 (FORRUF_R02575, A0A7L0N468)
  succinyl-CoA + glycine + H(+) = 5-aminolevulinate + CO2 + CoA [RHEA:12921]

Sub-pathway: coproporphyrinogen-III from 5-aminolevulinate
Step 1 of 4: porphobilinogen synthase (EC 4.2.1.24). Genes: Alad_0 (FORRUF_R14396, A0A7L0NIT9), Alad_1 (FORRUF_R03326, A0A7L0NR78)
  2 5-aminolevulinate = porphobilinogen + 2 H2O + H(+) [RHEA:24064]
Step 2 of 4: hydroxymethylbilane synthase (EC 2.5.1.61). Genes: Hmbs (FORRUF_R07580, A0A7L0N6N5)
  4 porphobilinogen + H2O = hydroxymethylbilane + 4 NH4(+) [RHEA:13185]
Step 3 of 4: uroporphyrinogen-III synthase (EC 4.2.1.75). Genes: Uros (FORRUF_R06795, A0A7L0NVW7)
  hydroxymethylbilane = uroporphyrinogen III + H2O [RHEA:18965]
Step 4 of 4: uroporphyrinogen decarboxylase (EC 4.1.1.37). Genes: Urod (FORRUF_R08789, A0A7L0NX92)
  uroporphyrinogen III + 4 H(+) = coproporphyrinogen III + 4 CO2 [RHEA:19865]
  uroporphyrinogen I + 4 H(+) = coproporphyrinogen I + 4 CO2 [RHEA:31239]

Sub-pathway: protoporphyrinogen-IX from coproporphyrinogen-III (O2 route)
Step 1 of 1: coproporphyrinogen oxidase (EC 1.3.3.3). Genes: Cpox (FORRUF_R07829, A0A7L0N174)
  coproporphyrinogen III + O2 + 2 H(+) = protoporphyrinogen IX + 2 CO2 + 2 H2O [RHEA:18257]
